Fatty acid beta-oxidation in Aspergillus eucalypticola CBS 122712

Class: Lipid metabolism. Proteins placed by automatic annotation (unreviewed entries).

Member: enoyl-CoA hydratase 2 (EC 4.2.1.119); (3R)-hydroxyacyl-CoA dehydrogenase (EC 1.1.1.n12). Genes: BO83DRAFT_376886 (A0A317VWF3)
  a (3R)-3-hydroxyacyl-CoA = a (2E)-enoyl-CoA + H2O [RHEA:26526]
  a (3R)-3-hydroxyacyl-CoA + NAD(+) = a 3-oxoacyl-CoA + NADH + H(+) [RHEA:32711]
Other members. Genes: BO83DRAFT_380031 (A0A317V5G2)
